Organism: Galdieria sulphuraria
Source: MapMan bin assignment (Mercator4 X4, Ensembl Plants 39)

Component (1):
- Gasu_63080 (iron-sulfur cluster assembly accessory protein)

NFU4/5 component (1):
Gasu_42860

INDL component (2):
Gasu_09560, Gasu_44650

IBA57 component (1):
Gasu_25010

HSCA chaperone component (1):
Gasu_51530

HSCB chaperone component (1):
Gasu_28650

MapMan bin: Coenzyme metabolism > iron-sulfur cluster assembly machineries > mitochondrial ISC system > transfer phase
Identifier: 7.11.2.2
Parent bin: Coenzyme metabolism > iron-sulfur cluster assembly machineries > mitochondrial ISC system
Child terms with annotated genes: Coenzyme metabolism > iron-sulfur cluster assembly machineries > mitochondrial ISC system > transfer phase > ISC-A1/2/3 component (1); Coenzyme metabolism > iron-sulfur cluster assembly machineries > mitochondrial ISC system > transfer phase > NFU4/5 component (1); Coenzyme metabolism > iron-sulfur cluster assembly machineries > mitochondrial ISC system > transfer phase > INDL component (2); Coenzyme metabolism > iron-sulfur cluster assembly machineries > mitochondrial ISC system > transfer phase > IBA57 component (1); Coenzyme metabolism > iron-sulfur cluster assembly machineries > mitochondrial ISC system > transfer phase > HSCA chaperone component (1); Coenzyme metabolism > iron-sulfur cluster assembly machineries > mitochondrial ISC system > transfer phase > HSCB chaperone component (1)
